EMBL GEMs Marinospirillum celere DSM 18438: Purine and Pyrimidine Biosynthesis
Organism: Marinospirillum celere DSM 18438
23 reactions and 22 genes.
The model file names no subsystems; reactions are grouped by the subsystem or pathway that their identifiers have in BiGG, VMH, KEGG or MetaCyc, so a group may be only a fragment of its pathway.

reaction | equation | compartment | EC | gene rule | PMID
Adenylosuccinate synthase | L-Aspartate + GTP + IMP -> N6-(1,2-Dicarboxyethyl)-AMP + GDP + 2 H+ + Phosphate | cytosol | 6.3.4.4 | WP_091964197.1 | -
Adenylsuccinate lyase | N6-(1,2-Dicarboxyethyl)-AMP <-> AMP + Fumarate | cytosol | 4.3.2.2 | WP_091960933.1 | -
Adenylosuccinate lyase | (S)-2-[5-Amino-1-(5-phospho-D-ribosyl)imidazole-4-carboxamido]succinate <-> 5-Amino-1-(5-Phospho-D-ribosyl)imidazole-4-carboxamide + Fumarate | cytosol | 4.3.2.2 | WP_091960933.1 | -
Phosphoribosylaminoimidazolecarboxamide formyltransferase | 10-Formyltetrahydrofolate + 5-Amino-1-(5-Phospho-D-ribosyl)imidazole-4-carboxamide <-> 5-Formamido-1-(5-phospho-D-ribosyl)imidazole-4-carboxamide + 5,6,7,8-Tetrahydrofolate | cytosol | 2.1.2.3 | WP_091958064.1 | -
IMP cyclohydrolase | H2O + IMP <-> 5-Formamido-1-(5-phospho-D-ribosyl)imidazole-4-carboxamide | cytosol | 3.5.4.10 | WP_091958064.1 | -
Phosphoribosylglycinamide formyltransferase | 10-Formyltetrahydrofolate + N1-(5-Phospho-D-ribosyl)glycinamide <-> N2-Formyl-N1-(5-phospho-D-ribosyl)glycinamide + H+ + 5,6,7,8-Tetrahydrofolate | cytosol | 2.1.2.2 | WP_091959260.1 | -
Phosphoribosylformylglycinamidine synthase | ATP + N2-Formyl-N1-(5-phospho-D-ribosyl)glycinamide + L-Glutamine + H2O -> ADP + 2-(Formamido)-N1-(5-phospho-D-ribosyl)acetamidine + L-Glutamate + H+ + Phosphate | cytosol | 6.3.5.3 | WP_091964372.1 | -
Phosphoribosylaminoimidazole synthase | ATP + 2-(Formamido)-N1-(5-phospho-D-ribosyl)acetamidine -> ADP + 5-amino-1-(5-phospho-D-ribosyl)imidazole + 2 H+ + Phosphate | cytosol | 6.3.3.1 | WP_091959263.1 | -
Phosphoribosylaminoimidazole carboxylase | 5-amino-1-(5-phospho-D-ribosyl)imidazole + ATP + Bicarbonate -> 5-phosphoribosyl-5-carboxyaminoimidazole + ADP + H+ + Phosphate | cytosol | 6.3.4.18 | - | -
Phosphoribosylaminoimidazole carboxylase (mutase rxn) | 5-amino-1-(5-phospho-D-ribosyl)imidazole-4-carboxylate <-> 5-phosphoribosyl-5-carboxyaminoimidazole | cytosol | 5.4.99.18 | WP_091962501.1 | -
Aspartate carbamoyltransferase | L-Aspartate + Carbamoyl phosphate -> N-Carbamoyl-L-aspartate + H+ + Phosphate | cytosol | 2.1.3.2 | WP_091963590.1 | -
Dihydroorotase | (S)-Dihydroorotate + H2O <-> N-Carbamoyl-L-aspartate + H+ | cytosol | 3.5.2.3 | WP_091959350.1 or WP_091963593.1 or WP_091964580.1 | -
CTP synthase (glutamine) | ATP + L-Glutamine + H2O + UTP -> ADP + CTP + L-Glutamate + 2 H+ + Phosphate | cytosol | 6.3.4.2 | WP_091963947.1 | -
Dihydoorotic acid dehydrogenase (quinone8) | (S)-Dihydroorotate + Ubiquinone-8 -> Orotate + Ubiquinol-8 | cytosol | - | WP_091961592.1 | -
Orotate phosphoribosyltransferase | Orotidine 5'-phosphate + Diphosphate <-> Orotate + 5-Phospho-alpha-D-ribose 1-diphosphate | cytosol | 2.4.2.10 | WP_091963680.1 | -
Glutamine phosphoribosyldiphosphate amidotransferase | L-Glutamine + H2O + 5-Phospho-alpha-D-ribose 1-diphosphate -> L-Glutamate + Diphosphate + 5-Phospho-beta-D-ribosylamine | cytosol | 2.4.2.14 | WP_091964664.1 | -
Phosphoribosylglycinamide synthase | ATP + Glycine + 5-Phospho-beta-D-ribosylamine <-> ADP + N1-(5-Phospho-D-ribosyl)glycinamide + H+ + Phosphate | cytosol | 6.3.4.13 | WP_091960241.1 | -
Dihydroorotic acid (menaquinone-8) | (S)-Dihydroorotate + Menaquinone 8 -> Menaquinol 8 + Orotate | cytosol | - | WP_091961592.1 | -
Dihydoorotic acid dehydrogenase  irreversible | (S)-Dihydroorotate + O2 -> Hydrogen peroxide + Orotate | cytosol | 1.3.99.11 | WP_091961592.1 | -
IMP dehydrogenase | H2O + IMP + Nicotinamide adenine dinucleotide -> H+ + Nicotinamide adenine dinucleotide - reduced + Xanthosine 5'-phosphate | cytosol | 1.1.1.205 | WP_091961807.1 or WP_091962816.1 or WP_091964244.1 | -
GMP synthase | ATP + L-Glutamine + H2O + Xanthosine 5'-phosphate -> AMP + L-Glutamate + GMP + 2 H+ + Diphosphate | cytosol | 6.3.5.2 | WP_091962819.1 | -
Orotidine-5'-phosphate decarboxylase | H+ + Orotidine 5'-phosphate -> CO2 + UMP | cytosol | 4.1.1.23 | WP_091960615.1 | -
Phosphoribosylaminoimidazolesuccinocarboxamide synthase | 5-amino-1-(5-phospho-D-ribosyl)imidazole-4-carboxylate + L-Aspartate + ATP -> (S)-2-[5-Amino-1-(5-phospho-D-ribosyl)imidazole-4-carboxamido]succinate + ADP + H+ + Phosphate | cytosol | 6.3.2.6 | WP_091964295.1 | -